Path2Models BMID000000142642: Chlorocyclohexane and chlorobenzene degradation
Organism: Methylocystis sp. (strain SC2)
7 reactions and 4 genes.
The model assigns no subsystems; reactions are grouped by the KEGG pathway of their KEGG reaction, so a group may be only a fragment of its pathway. Arrows are two-way because the pipeline did not curate directions.

- H2O + trans-dienelactone ⇌ H(+) + maleylacetate in the intracellular. 4-carboxymethylenebut-2-en-4-olide lactonohydrolase (EC 3.1.1.45), encoded by BN69_1038 or BN69_2659.
- H2O + 4-carboxylatomethylenebut-2-en-4-olide ⇌ H(+) + maleylacetate in the intracellular. 4-Carboxymethylenebut-2-en-4-olide lactonohydrolase (EC 3.1.1.45), encoded by BN69_1038 or BN69_2659.
- H(+) + glycolate + Cl(-) ⇌ chloroacetate + H2O in the intracellular. Chloroacetic acid halidohydrolase (EC 3.8.1.10, 3.8.1.2, 3.8.1.3, 3.8.1.9), encoded by BN69_2234 or BN69_1327.
- H2O + 2,5-dichloro-trans-dienelactone ⇌ H(+) + 2,5-dichloro-4-oxohex-2-enedioate(2-) in the intracellular. 4-carboxymethylenebut-2-en-4-olide lactonohydrolase (EC 3.1.1.45), encoded by BN69_1038 or BN69_2659.
- H2O + cis-2-chloro-4-carboxylatomethylenebut-2-en-1,4-olide ⇌ H(+) + 2-chloromaleylacetate in the intracellular. R05511 (EC 3.1.1.45), encoded by BN69_1038 or BN69_2659.
- H2O + protoanemonin ⇌ H(+) + cis-Acetylacrylate in the intracellular. Protoanemonin lactonohydrolase (EC 3.1.1.45), encoded by BN69_1038 or BN69_2659.
- H2O + 2,3,5-Trichlorodienelactone ⇌ H(+) + 2,3,5-trichloromaleylacetic acid in the intracellular. 2,3,5-trichlorodienelactone lactonohydrolase (EC 3.1.1.45), encoded by BN69_1038 or BN69_2659.